EMBL GEMs Sphingomonas indica Dd16: Tyrosine metabolism
Organism: Sphingomonas indica Dd16
4 reactions and 3 genes.
The model file names no subsystems; reactions are grouped by the subsystem or pathway that their identifiers have in BiGG, VMH, KEGG or MetaCyc, so a group may be only a fragment of its pathway.

1. 4 Hydroxyphenylpyruvateoxygen oxidoreductase (34HPPOR), EC 1.13.11.27
   3-(4-Hydroxyphenyl)pyruvate + O2 => CO2 + Homogentisate  (cytosol)
   Genes: WP_085218919.1

2. Homogentisateoxygen 1 2 oxidoreductase  decyclizing (HGNTOR), EC 1.13.11.5
   O2 + Homogentisate => H+ + 4 Maleylacetoacetate  (cytosol)
   Genes: WP_085217265.1

3. Maleylacetoacetate isomerase (MACACI), EC 5.2.1.2
   4 Maleylacetoacetate => 4 Fumarylacetoacetate  (cytosol)
   Genes: WP_085218017.1

4. Fumarylacetoacetase (FUMAC), EC 3.7.1.2
   H2O + 4 Fumarylacetoacetate => Acetoacetate + Fumarate + H+  (cytosol)